Organism: Actinobacillus succinogenes 130Z. Proteins placed by automatic annotation (unreviewed entries).

Sub-pathway: 2-amino-4-hydroxy-6-hydroxymethyl-7,8-dihydropteridine diphosphate from 7,8-dihydroneopterin triphosphate
Step 3 of 4: dihydroneopterin aldolase (EC 4.1.2.25); 7,8-dihydroneopterin epimerase (EC 5.1.99.8). Genes: Asuc_1884 (A6VQI6)
  7,8-dihydroneopterin = 6-hydroxymethyl-7,8-dihydropterin + glycolaldehyde [RHEA:10540]
  7,8-dihydroneopterin = 7,8-dihydromonapterin [RHEA:45328]

Sub-pathway: 7,8-dihydrofolate from 2-amino-4-hydroxy-6-hydroxymethyl-7,8-dihydropteridine diphosphate and 4-aminobenzoate
Step 1 of 2: dihydropteroate synthase (EC 2.5.1.15). Genes: Asuc_1423 (A6VP85)
  (7,8-dihydropterin-6-yl)methyl diphosphate + 4-aminobenzoate = 7,8-dihydropteroate + diphosphate [RHEA:19949]
Step 2 of 2: tetrahydrofolate synthase (EC 6.3.2.17); dihydrofolate synthase (EC 6.3.2.12). Genes: Asuc_1382 (A6VP45)
  (6S)-5,6,7,8-tetrahydrofolyl-(gamma-L-Glu)(n) + L-glutamate + ATP = (6S)-5,6,7,8-tetrahydrofolyl-(gamma-L-Glu)(n+1) + ADP + phosphate + H(+) [RHEA:10580]
  7,8-dihydropteroate + L-glutamate + ATP = 7,8-dihydrofolate + ADP + phosphate + H(+) [RHEA:23584]
  10-formyltetrahydrofolyl-(gamma-L-Glu)(n) + L-glutamate + ATP = 10-formyltetrahydrofolyl-(gamma-L-Glu)(n+1) + ADP + phosphate + H(+) [RHEA:51904]
  (6R)-5,10-methylenetetrahydrofolyl-(gamma-L-Glu)(n) + L-glutamate + ATP = (6R)-5,10-methylenetetrahydrofolyl-(gamma-L-Glu)(n+1) + ADP + phosphate + H(+) [RHEA:51912]

Sub-pathway: 5,6,7,8-tetrahydrofolate from 7,8-dihydrofolate
Step 1 of 1: dihydrofolate reductase (EC 1.5.1.3). Genes: Asuc_0714 (A6VM90)
  (6S)-5,6,7,8-tetrahydrofolate + NADP(+) = 7,8-dihydrofolate + NADPH + H(+) [RHEA:15009]

Not placed at a step:
Other members. Genes: Asuc_1732 (A6VQ37)

Pathway: tetrahydrofolate biosynthesis (cofactor biosynthesis) in Actinobacillus succinogenes 130Z.
